# Glycine, serine and threonine metabolism - Myotis davidii (David's myotis)
KEGG pathway myd00260
Organism: Myotis davidii (David's myotis) (Eukaryotes > Animals > Mammals > Chiroptera)
Projected from a reference pathway through KEGG orthologs, so not all of it need apply to this organism.
Class: Metabolism > Amino acid metabolism

Serine is derived from 3-phospho-D-glycerate, an intermediate of glycolysis, and glycine is derived from serine. Threonine is an essential amino acid, which animals cannot synthesize. In bacteria and plants, threonine is derived from aspartate.

Serine biosynthesis, glycerate-3P => serine (module M00020, complete in this genome)
Step 1: 3-Phospho-D-glycerate <=> 3-Phosphonooxypyruvate. 3-Phospho-D-glycerate + NAD+ <=> 3-Phosphonooxypyruvate + NADH + H+ (R01513, EC 1.1.1.95). Catalysed by D-3-phosphoglycerate dehydrogenase / 2-oxoglutarate reductase: PHGDH (102772096).
Step 2: 3-Phosphonooxypyruvate <=> O-Phospho-L-serine. O-Phospho-L-serine + 2-Oxoglutarate <=> 3-Phosphonooxypyruvate + L-Glutamate (R04173, EC 2.6.1.52). Catalysed by phosphoserine aminotransferase: PSAT1 (102761130).
Step 3: O-Phospho-L-serine => L-Serine. O-Phospho-L-serine + H2O <=> L-Serine + Orthophosphate (R00582, EC 3.1.3.3). Catalysed by phosphoserine phosphatase: PSPH (102760010).

Betaine biosynthesis, choline => betaine (module M00555, complete in this genome)
Step 1: Choline => Betaine aldehyde. Choline + Acceptor <=> Betaine aldehyde + Reduced acceptor (R01025, EC 1.1.99.1). Catalysed by choline dehydrogenase: CHDH (102762687).
Step 2: Betaine aldehyde => Betaine. Betaine aldehyde + NAD+ + H2O <=> Betaine + NADH + 2 H+ (R02565, EC 1.2.1.8). Catalysed by aldehyde dehydrogenase family 7 member A1: ALDH7A1 (102754535). Alternatively: Betaine aldehyde + NADP+ + H2O <=> Betaine + NADPH + 2 H+ (R02566, EC 1.2.1.8). Catalysed by aldehyde dehydrogenase family 7 member A1: ALDH7A1.

Glycine cleavage system (module M00621, complete in this genome)
Step 1: Glycine + Lipoylprotein <=> [Protein]-S8-aminomethyldihydrolipoyllysine + CO2 (R03425, EC 1.4.4.2). Catalysed by glycine cleavage system P protein (glycine dehydrogenase): GLDC (102768967).
Step 2: [Protein]-S8-aminomethyldihydrolipoyllysine + Tetrahydrofolate <=> Dihydrolipoylprotein + 5,10-Methylenetetrahydrofolate + Ammonia (R04125, EC 2.1.2.10). Catalysed by glycine cleavage system T protein (aminomethyltransferase): AMT (102767893).
Step 3: Dihydrolipoylprotein => Lipoylprotein. Dihydrolipoylprotein + NAD+ <=> Lipoylprotein + NADH + H+ (R03815, EC 1.8.1.4). Catalysed by dihydrolipoyl dehydrogenase: DLD (102774631).
Step 4: From the substrate of step 2: Glycine + Tetrahydrofolate => Ammonia + 5,10-Methylenetetrahydrofolate. Glycine + Tetrahydrofolate + NAD+ <=> 5,10-Methylenetetrahydrofolate + Ammonia + CO2 + NADH + H+ (R01221, EC 1.4.1.27). Catalysed by glycine cleavage system P protein (glycine dehydrogenase): GLDC; dihydrolipoyl dehydrogenase: DLD; glycine cleavage system T protein (aminomethyltransferase): AMT; glycine cleavage system H protein: 102754084, GCSH (102771680).

Betaine metabolism, animals, betaine => glycine (module M00974, complete in this genome)
Step 1: Betaine => N,N-Dimethylglycine. Betaine + L-Homocysteine <=> N,N-Dimethylglycine + L-Methionine (R02821, EC 2.1.1.5). Catalysed by betaine-homocysteine S-methyltransferase: BHMT (102775016).
Step 2: N,N-Dimethylglycine => Sarcosine. N,N-Dimethylglycine + Tetrahydrofolate + Electron-transferring flavoprotein <=> Sarcosine + 5,10-Methylenetetrahydrofolate + Reduced electron-transferring flavoprotein (R01565, EC 1.5.8.4). Catalysed by dimethylglycine dehydrogenase: DMGDH (102758327).
Step 3: Sarcosine => Glycine. Sarcosine + Tetrahydrofolate + Electron-transferring flavoprotein <=> Glycine + 5,10-Methylenetetrahydrofolate + Reduced electron-transferring flavoprotein (R00611, EC 1.5.8.3). Catalysed by sarcosine dehydrogenase: SARDH (102763367).

Cysteine biosynthesis, homocysteine + serine => cysteine (module M00338, complete in this genome)
Step 1: L-Serine + L-Homocysteine => L-Cystathionine. L-Serine + L-Homocysteine <=> L-Cystathionine + H2O (R01290, EC 4.2.1.22). Catalysed by cystathionine beta-synthase: CBS (102771679).
Step 2: L-Cystathionine <=> L-Cysteine. L-Cystathionine + H2O <=> L-Cysteine + Ammonia + 2-Oxobutanoate (R01001, EC 4.4.1.1). Catalysed by cystathionine gamma-lyase: CTH (102766306).

Creatine pathway (module M00047, complete in this genome)
Step 1: L-Arginine => Guanidinoacetate. L-Arginine + Glycine <=> L-Ornithine + Guanidinoacetate (R00565, EC 2.1.4.1). Catalysed by glycine amidinotransferase: GATM (102770940).
Step 2: Guanidinoacetate => Creatine. S-Adenosyl-L-methionine + Guanidinoacetate <=> S-Adenosyl-L-homocysteine + Creatine (R01883, EC 2.1.1.2). Catalysed by guanidinoacetate N-methyltransferase: GAMT (102765033).
Step 3: Creatine => Phosphocreatine. ATP + Creatine <=> ADP + Phosphocreatine (R01881, EC 2.7.3.2). Catalysed by creatine kinase: CKMT1B (102751779), CKMT2 (102755424), CKB (102768923); creatine kinase M-type: CKM (102757599).
Step 4: Phosphocreatine => Creatinine. Phosphocreatine <=> Creatinine + Orthophosphate (R07420). Non-enzymatic.

Further reactions
  Sarcosine => Glycine. Sarcosine + H2O + Oxygen <=> Glycine + Formaldehyde + Hydrogen peroxide (R00610, EC 1.5.3.1). Catalysed by sarcosine oxidase / L-pipecolate oxidase: PIPOX (102772313).
  Glycine <=> L-Serine. 5,10-Methylenetetrahydrofolate + Glycine + H2O <=> Tetrahydrofolate + L-Serine (R00945, EC 2.1.2.1). Catalysed by glycine hydroxymethyltransferase: SHMT1 (102763738), SHMT2 (102768703).
  L-Serine => Pyruvate. L-Serine <=> Pyruvate + Ammonia (R00220, EC 4.3.1.17, 4.3.1.19). Catalysed by L-serine/L-threonine ammonia-lyase: SDS (102761989), SDSL (102762276).
  Glycine => Glyoxylate. Glycine + H2O + Oxygen <=> Glyoxylate + Ammonia + Hydrogen peroxide (R00366, EC 1.4.3.3). Catalysed by D-amino-acid oxidase: DAO (102759757).
  Glycine <=> Sarcosine. S-Adenosyl-L-methionine + Glycine <=> S-Adenosyl-L-homocysteine + Sarcosine (R00367, EC 2.1.1.20). Catalysed by glycine N-methyltransferase: GNMT (102760706).
  Glycine <=> L-2-Amino-3-oxobutanoic acid. Acetyl-CoA + Glycine <=> CoA + L-2-Amino-3-oxobutanoic acid (R00371, EC 2.3.1.29). Catalysed by glycine C-acetyltransferase: GCAT (102773408).
  Aminoacetone => Methylglyoxal. Aminoacetone + H2O + Oxygen <=> Methylglyoxal + Ammonia + Hydrogen peroxide (R02529, EC 1.4.3.21, 1.4.3.4). Catalysed by monoamine oxidase: MAOB (102765926), MAOA (102766211); primary-amine oxidase: 102758218, 102758498, AOC2 (102758778).
  Glycine <=> Glyoxylate. Glycine + 2-Oxoglutarate <=> Glyoxylate + L-Glutamate (R00372, EC 2.6.1.44). Catalysed by alanine-glyoxylate transaminase / (R)-3-amino-2-methylpropionate-pyruvate transaminase: AGXT2 (102773052); alanine-glyoxylate transaminase / serine-glyoxylate transaminase / serine-pyruvate transaminase: AGXT (102764532).
  Glycine => 5-Aminolevulinate. Succinyl-CoA + Glycine <=> 5-Aminolevulinate + CoA + CO2 (R00830, EC 2.3.1.37). Catalysed by 5-aminolevulinate synthase: ALAS2 (102752766), ALAS1 (102760760).
  L-Threonine => 2-Oxobutanoate. L-Threonine <=> 2-Oxobutanoate + Ammonia (R00996, EC 4.3.1.19). Catalysed by L-serine/L-threonine ammonia-lyase: SDS, SDSL.
  L-Threonine => L-2-Amino-3-oxobutanoic acid. L-Threonine + NAD+ <=> L-2-Amino-3-oxobutanoic acid + NADH + H+ (R01465, EC 1.1.1.103). Catalysed by threonine 3-dehydrogenase: 102769067.
  L-Serine <=> Hydroxypyruvate. L-Serine + Pyruvate <=> Hydroxypyruvate + L-Alanine (R00585, EC 2.6.1.51). Catalysed by alanine-glyoxylate transaminase / serine-glyoxylate transaminase / serine-pyruvate transaminase: AGXT.
  L-Serine <=> Glycine. L-Serine + Glyoxylate <=> Hydroxypyruvate + Glycine (R00588, EC 2.6.1.45). Catalysed by alanine-glyoxylate transaminase / serine-glyoxylate transaminase / serine-pyruvate transaminase: AGXT.
  L-Serine <=> D-Serine (R00589, EC 5.1.1.18). Catalysed by serine racemase: SRR (107183817).
  L-Serine => L-Cysteine. L-Serine + Hydrogen sulfide <=> L-Cysteine + H2O (R00891, EC 4.2.1.22). Catalysed by cystathionine beta-synthase: CBS.
  D-Glycerate <=> Hydroxypyruvate. D-Glycerate + NAD+ <=> Hydroxypyruvate + NADH + H+ (R01388, EC 1.1.1.81). Catalysed by glyoxylate/hydroxypyruvate reductase: GRHPR (102768028).
  D-Glycerate <=> Hydroxypyruvate. D-Glycerate + NADP+ <=> Hydroxypyruvate + NADPH + H+ (R01392, EC 1.1.1.79, 1.1.1.81). Catalysed by glyoxylate/hydroxypyruvate reductase: GRHPR.
  D-Glycerate => 2-Phospho-D-glycerate. D-Glycerate + ATP <=> 2-Phospho-D-glycerate + ADP (R08572, EC 2.7.1.165). Catalysed by glycerate 2-kinase: GLYCTK (102768474).
  2-Phospho-D-glycerate <=> 3-Phospho-D-glycerate (R01518, EC 5.4.2.11). Catalysed by 2,3-bisphosphoglycerate-dependent phosphoglycerate mutase: PGAM2 (102751910), 102765769, PGAM1 (102767554), 102768445; bisphosphoglycerate/phosphoglycerate mutase: BPGM (102772643).

Compounds on the reference map, across all species
CO2; Ammonia; Pyruvate; Glycine; Glyoxylate; L-Aspartate; L-Serine; L-Tryptophan; L-Cysteine; Tetrahydrofolate; 2-Oxobutanoate; Choline; 5,10-Methylenetetrahydrofolate; Hydroxypyruvate; L-Threonine; 3-Phospho-D-glycerate; Sarcosine; D-Glycerate; L-Homoserine; Creatine; 5-Aminolevulinate; L-Aspartate 4-semialdehyde; Methylglyoxal; Betaine aldehyde; Guanidinoacetate; 2-Phospho-D-glycerate; Betaine; D-Serine; 1,3-Diaminopropane; O-Phospho-L-serine; N,N-Dimethylglycine; O-Phospho-L-homoserine; [Protein]-S8-aminomethyldihydrolipoyllysine; Aminoacetone; Lipoylprotein; L-Cystathionine; Phosphatidylserine; Dihydrolipoylprotein; 4-Phospho-L-aspartate; (R)-1-Aminopropan-2-ol; 3-Phosphonooxypyruvate; L-2,4-Diaminobutanoate; L-2-Amino-3-oxobutanoic acid; L-Allothreonine; Ectoine; N(gamma)-Acetyldiaminobutyrate; 5-Hydroxyectoine; N(alpha)-Acetyl-L-2,4-diaminobutyrate

Modules complete in this genome
  Serine biosynthesis, glycerate-3P => serine (M00020)
  Cysteine biosynthesis, homocysteine + serine => cysteine (M00338)
  Creatine pathway (M00047)
  Betaine biosynthesis, choline => betaine (M00555)
  Glycine cleavage system (M00621)
  Betaine metabolism, animals, betaine => glycine (M00974)

Related pathways
  Glycolysis / Gluconeogenesis; Citrate cycle (TCA cycle); Purine metabolism; Alanine, aspartate and glutamate metabolism; Cysteine and methionine metabolism; Valine, leucine and isoleucine biosynthesis; Arginine and proline metabolism; D-Amino acid metabolism; Glycerophospholipid metabolism; Sphingolipid metabolism; Pyruvate metabolism; Glyoxylate and dicarboxylate metabolism; Propanoate metabolism; Porphyrin metabolism; Sulfur metabolism
